Lipopolysaccharide Biosynthesis / Recycling in Aquabacterium parvum B6
Subsystem of EMBL GEMs Aquabacterium parvum B6, a genome-scale metabolic model of Aquabacterium parvum B6. It holds 39 reactions and 25 genes.
The model file names no subsystems; reactions are grouped by the subsystem or pathway that their identifiers have in BiGG, VMH, KEGG or MetaCyc, so a group may be only a fragment of its pathway.

1. 3-deoxy -D-manno-octulosonic -acid 8-phosphate synthase (KDOPS), EC 2.5.1.55
   D-Arabinose 5-phosphate + H2O + Phosphoenolpyruvate -> 3-Deoxy-D-manno-octulosonate 8-phosphate + Phosphate  (cytosol)
   Genes: WP_058085936.1

2. 3-deoxy-manno-octulosonate-8-phosphatase (KDOPP), EC 3.1.3.45
   H2O + 3-Deoxy-D-manno-octulosonate 8-phosphate -> 3-Deoxy-D-manno-2-octulosonate + Phosphate  (cytosol)
   Genes: WP_058086558.1

3. 3-deoxy-manno-octulosonate cytidylyltransferase (KDOCT2), EC 2.7.7.38
   CTP + 3-Deoxy-D-manno-2-octulosonate -> CMP-3-deoxy-D-manno-octulosonate + Diphosphate  (cytosol)
   Genes: WP_058085798.1

4. 3-deoxy-D-manno-octulosonic acid transferase (MOAT), EC 2.4.99.12
   CMP-3-deoxy-D-manno-octulosonate + 2,3,2'3'-Tetrakis(beta-hydroxymyristoyl)-D-glucosaminyl-1,6-beta-D-glucosamine 1,4'-bisphosphate -> CMP + H+ + KDO-lipid IV(A)  (cytosol)
   Genes: WP_058088152.1

5. 3-deoxy-D-manno-octulosonic acid transferase (MOAT2), EC 2.4.99.13
   CMP-3-deoxy-D-manno-octulosonate + KDO-lipid IV(A) -> CMP + H+ + KDO(2)-lipid IV(A)  (cytosol)
   Genes: WP_058088152.1

6. Endotoxin Synthesis (lauroyl transferase) (EDTXS1), EC 2.3.1.241
   Dodecanoyl-ACP (n-C12:0ACP) + KDO(2)-lipid IV(A) -> Acyl carrier protein + KDO(2)-lipid IV(A) with laurate  (cytosol)
   Genes: WP_058087555.1

7. UDP-N-acetylglucosamine acyltransferase (UAGAAT), EC 2.3.1.129
   (R)-3-Hydroxytetradecanoyl-[acyl-carrier protein] + UDP-N-acetyl-D-glucosamine <-> Acyl carrier protein + UDP-3-O-(3-hydroxytetradecanoyl)-N-acetylglucosamine  (cytosol)
   Genes: WP_058086167.1 or (WP_058086167.1 and WP_058086216.1)

8. UDP-3-O-acetylglucosamine deacetylase (UHGADA), EC 3.5.1.108
   H2O + UDP-3-O-(3-hydroxytetradecanoyl)-N-acetylglucosamine -> Acetate + UDP-3-O-(3-hydroxytetradecanoyl)-D-glucosamine  (cytosol)
   Genes: WP_058088465.1

9. UDP-3-O-(3-hydroxymyristoyl)glucosamine acyltransferase (U23GAAT), EC 2.3.1.191
   (R)-3-Hydroxytetradecanoyl-[acyl-carrier protein] + UDP-3-O-(3-hydroxytetradecanoyl)-D-glucosamine -> Acyl carrier protein + H+ + UDP-2,3-bis(3-hydroxytetradecanoyl)glucosamine  (cytosol)
   Genes: WP_058086261.1

10. Lipid A disaccaride synthase (LPADSS), EC 2.4.1.182
   2,3-Bis(3-hydroxytetradecanoyl)-beta-D-glucosaminyl 1-phosphate + UDP-2,3-bis(3-hydroxytetradecanoyl)glucosamine -> H+ + Lipid A Disaccharide + UDP  (cytosol)
   Genes: WP_058086166.1

11. Tetraacyldisaccharide 4'kinase (TDSK), EC 2.7.1.130
   ATP + Lipid A Disaccharide -> ADP + H+ + 2,3,2'3'-Tetrakis(beta-hydroxymyristoyl)-D-glucosaminyl-1,6-beta-D-glucosamine 1,4'-bisphosphate  (cytosol)
   Genes: WP_083505666.1

12. UDP-sugar hydrolase (USHD), EC 3.6.1.54
   H2O + UDP-2,3-bis(3-hydroxytetradecanoyl)glucosamine -> 2 H+ + 2,3-Bis(3-hydroxytetradecanoyl)-beta-D-glucosaminyl 1-phosphate + UMP  (cytosol)
   Genes: WP_058087477.1 or WP_083505662.1

13. Endotoxin Synthesis (myristoyl transferase) (EDTXS2), EC 2.3.1.243
   KDO(2)-lipid IV(A) with laurate + Myristoyl-ACP (n-C14:0ACP) -> Acyl carrier protein + KDO(2)-lipid (A)  (cytosol)

14. Heptosyltransferase I (LPS core synthesis) (HEPT1), EC 2.4
   ADP-L-glycero-D-manno-heptose + KDO(2)-lipid (A) -> ADP + H+ + Heptosyl-kdo2-lipidA  (cytosol)
   Genes: WP_058088106.1

15. Heptosyltransferase II (LPS core synthesis) (HEPT2), EC 2
   ADP-L-glycero-D-manno-heptose + Heptosyl-kdo2-lipidA -> ADP + H+ + Heptosyl-heptosyl-kdo2-lipidA  (cytosol)
   Genes: WP_058088109.1

16. Glucosyltransferase (LPS core synthesis) (glucosyl-(1->4Hep1)-heptosyl-(1->3)-heptosyl-(1->5)-kdo2-lipidA) (GLCTR4)
   Heptosyl-heptosyl-kdo2-lipidA + UDPglucose -> H+ + UDP + Glucosyl-heptosyl-heptosyl-kdo2-lipidA  (cytosol)

17. Heptosyltransferase (LPS core synthesis) (heptosyl-(1->3Hep2)-glucosyl-(1->4Hep1)-heptosyl-(1->3)-heptosyl-(1->5)-kdo2-lipidA) (HEPT5)
   ADP-L-glycero-D-manno-heptose + Glucosyl-heptosyl-heptosyl-kdo2-lipidA -> ADP + H+ + Heptosyl-glucosyl-heptosyl-heptosyl-kdo2-lipidA  (cytosol)

18. Geobacter metallireucens modelified lipid A transport via ABC system (periplasm) (GM1LIPAabcpp)
   ATP [cytosol] + H2O [cytosol] + Heptosyl-glucosyl-heptosyl-heptosyl-kdo2-lipidA [cytosol] -> ADP [cytosol] + H+ [cytosol] + Phosphate [cytosol] + Heptosyl-glucosyl-heptosyl-heptosyl-kdo2-lipidA [periplasm]
   Genes: WP_058089403.1

19. 4-amino-4-deoxy-L-arabinotransferase (LPS lipid A modification, periplasmic face of membrane)) (LA4NTGM1pp)
   Undecaprenyl phosphate-4-amino-4-deoxy-L-arabinose + Heptosyl-glucosyl-heptosyl-heptosyl-kdo2-lipidA -> Undecaprenyl phosphate + 4-Amino-4-deoxy-L-arabinose modified core oligosaccharide lipid A (G. metallireducens, variant 1)  (periplasm)
   Genes: WP_058088977.1

20. G. metallireducens core lipid A transport via ABC system (periplasm to extracellular) (GM1LIPAabctex)
   ATP [cytosol] + H2O [cytosol] + 4-Amino-4-deoxy-L-arabinose modified core oligosaccharide lipid A (G. metallireducens, variant 1) [periplasm] -> ADP [cytosol] + H+ [cytosol] + Phosphate [cytosol] + 4-Amino-4-deoxy-L-arabinose modified core oligosaccharide lipid A (G. metallireducens, variant 1) [extracellular space]

21. Undecaprenyl phosphate transport (cytoplasm to periplasm) (UDCPPtppi)
   Undecaprenyl phosphate [periplasm] -> Undecaprenyl phosphate [cytosol]

22. Galactosyltransferase LPS O antigen biosynthesis (OGLT)
   Undecaprenyl phosphate + UDPgalactose -> UMP + Undecaprenyl-diphosphate-galactose  (cytosol)

23. Rhamnosyl transferase LPS O antigen biosynthesis (ORLT)
   DTDP-L-rhamnose + Undecaprenyl-diphosphate-galactose -> DTDP + H+ + Undecaprenyl-diphosphate-galactose-rhamnose  (cytosol)

24. Mannosyl transferase LPS O antigen biosynthesis (OMLT)
   GDP-D-mannose + Undecaprenyl-diphosphate-galactose-rhamnose -> GDP + H+ + Undecaprenyl-diphosphate-galactose-rhamnose-mannose  (cytosol)

25. Abequosyl transferase LPS O antigen biosynthesis (OALT)
   Undecaprenyl-diphosphate-galactose-rhamnose-mannose + CDP-abequose -> CDP + H+ + Undecaprenyl diphosphate galactose-rhamnose-mannose-abequose  (cytosol)

26. Lipid A transport via ABC system (periplasm) (LIPAabcpp)
   ATP [cytosol] + H2O [cytosol] + KDO(2)-lipid (A) [cytosol] -> ADP [cytosol] + H+ [cytosol] + Phosphate [cytosol] + KDO(2)-lipid (A) [periplasm]
   Genes: WP_058088208.1 or WP_058089403.1

27. Lipid A transport via vector (periplasm to extracellular) (LIPAtex)
   KDO(2)-lipid (A) [periplasm] -> KDO(2)-lipid (A) [extracellular space]

28. Endotoxin Synthesis (palmitoleoyl ACP) (EDTXS3)
   Cis-hexadec-9-enoyl-[acyl-carrier protein] (n-C16:1) + KDO(2)-lipid IV(A) -> Acyl carrier protein + KDO(2)-lipid IV(A) with palmitoleoyl  (cytosol)
   Genes: WP_058087588.1

29. Endotoxin Synthesis (myristoyl transferase) (EDTXS4)
   KDO(2)-lipid IV(A) with palmitoleoyl + Myristoyl-ACP (n-C14:0ACP) -> Acyl carrier protein + Cold adapted KDO(2)-lipid (A)  (cytosol)

30. Lipid (cold) A transport via ABC system (periplasm) (LIPACabcpp)
   ATP [cytosol] + H2O [cytosol] + Cold adapted KDO(2)-lipid (A) [cytosol] -> ADP [cytosol] + H+ [cytosol] + Phosphate [cytosol] + Cold adapted KDO(2)-lipid (A) [periplasm]
   Genes: WP_058088208.1

31. Cold lipid A transport via vector (periplasm to extracellular) (CLIPAtex)
   Cold adapted KDO(2)-lipid (A) [periplasm] -> Cold adapted KDO(2)-lipid (A) [extracellular space]

32. Sedoheptulose 7-phosphate isomerase (S7PI), EC 5.3.1.28
   Sedoheptulose 7-phosphate -> D-Glycero-D-manno-heptose 7-phosphate  (cytosol)
   Genes: WP_058086538.1

33. D-glycero-D-manno-heptose 7-phosphate kinase (GMHEPK)
   ATP + D-Glycero-D-manno-heptose 7-phosphate -> ADP + D-Glycero-D-manno-heptose 1,7-bisphosphate + H+  (cytosol)
   Genes: WP_058088108.1

34. D-glycero-D-manno-heptose 1,7-bisphosphate phosphatase (GMHEPPA)
   D-Glycero-D-manno-heptose 1,7-bisphosphate + H2O -> D-Glycero-D-manno-heptose 1-phosphate + Phosphate  (cytosol)
   Genes: WP_058086205.1 or WP_083506098.1

35. D-glycero-D-manno-hepose 1-phosphate adenyltransferase (GMHEPAT), EC 2.7.7.70
   ATP + D-Glycero-D-manno-heptose 1-phosphate + H+ -> ADP-D-glycero-D-manno-heptose + Diphosphate  (cytosol)
   Genes: WP_058088108.1

36. ADP-D-glycero-D-manno-heptose epimerase (AGMHE), EC 5.1.3.20
   ADP-D-glycero-D-manno-heptose -> ADP-L-glycero-D-manno-heptose  (cytosol)
   Genes: WP_058088112.1

37. UDP-glucuronate C-4'' decarboxylase (UDPGDC), EC 1.1.1.305
   NAD+ + UDP-D-glucuronate -> CO2 + NADH + UDP-4-keto-pyranose  (cytosol)

38. UDP-4''-ketopentose:UDP-4-amino-4-deoxy-L-arabinose aminotransferase (UDPKAAT), EC 2.6.1.87
   L-Glutamate + UDP-4-keto-pyranose <-> 2-Oxoglutarate + Uridine 5''-diphospho-{beta}-4-deoxy-4-amino-L-arabinose  (cytosol)
   Genes: WP_058086697.1

39. Transport (cytoplasm to periplasm) (ULA4Ntppi)
   Undecaprenyl phosphate-4-amino-4-deoxy-L-arabinose [cytosol] -> Undecaprenyl phosphate-4-amino-4-deoxy-L-arabinose [periplasm]

Genes: WP_058088112.1, WP_058087555.1, WP_058087588.1, WP_058089403.1, WP_058088108.1, WP_058086205.1, WP_083506098.1, WP_058088106.1, WP_058088109.1, WP_058085798.1, WP_058086558.1, WP_058085936.1, WP_058088977.1, WP_058088208.1, WP_058086166.1, WP_058088152.1, WP_058086538.1, WP_083505666.1, WP_058086261.1, WP_058086167.1, WP_058086216.1, WP_058086697.1, WP_058088465.1, WP_058087477.1, WP_083505662.1